A KEGG organism pathway
Organism: Candidatus Sneabacter namystus (Prokaryotes > Bacteria > Alphaproteobacteria > Sneabacter)
Genes are placed on KEGG's reference pathway by orthology. The organism may not use every step.
Only part of this genome's gene assignments is listed here.

[Reactions]
* Enzyme N6-(dihydrolipoyl)lysine <=> Enzyme N6-(lipoyl)lysine. Enzyme N6-(dihydrolipoyl)lysine + NAD+ <=> Enzyme N6-(lipoyl)lysine + NADH + H+ (R07618, EC 1.8.1.4). Catalysed by dihydrolipoyl dehydrogenase: lpdA (FZC37_01595).
* Pyruvate + Thiamin diphosphate => 2-(alpha-Hydroxyethyl)thiamine diphosphate. Pyruvate + Thiamin diphosphate <=> 2-(alpha-Hydroxyethyl)thiamine diphosphate + CO2 (R00014, EC 1.2.4.1). Catalysed by pyruvate dehydrogenase E1 component subunit alpha: pdhA (FZC37_01580); pyruvate dehydrogenase E1 component subunit beta: FZC37_01585.
* 2-(alpha-Hydroxyethyl)thiamine diphosphate + Enzyme N6-(lipoyl)lysine <=> [Dihydrolipoyllysine-residue acetyltransferase] S-acetyldihydrolipoyllysine + Thiamin diphosphate (R03270, EC 1.2.4.1). Catalysed by pyruvate dehydrogenase E1 component subunit alpha: pdhA; pyruvate dehydrogenase E1 component subunit beta: FZC37_01585.

The pathway described above: Citrate cycle (TCA cycle) - Candidatus Sneabacter namystus
KEGG pathway snay00020
Class: Metabolism > Carbohydrate metabolism
